MapMan bin: Cell cycle organisation > cell cycle control > cyclin-dependent regulation > cyclin-dependent protein kinase complex > catalytic component CDKB
Species: Pisum sativum
Database: MapMan bin assignment (PLAZA 5.0)
Identifier: 13.1.1.2.2
Parent bin: Cell cycle organisation > cell cycle control > cyclin-dependent regulation > cyclin-dependent protein kinase complex

Genes assigned to this bin (1):
- Psat6g124080
